One subsystem of Minicystis-rosea (paromita98/RECONSTRUCTION-OF-GENOME-SCALE-METABOLIC-MODEL), a genome-scale metabolic model of Minicystis rosea: 3 reactions and 2 genes.

- S-Adenosyl-L-methionine + 8-Amino-7-oxononanoate <=> 7-8-Diaminononanoate + S-Adenosyl-4-methylthio-2-oxobutanoate in the cytosol. S-Adenosyl-L-methionine:8-amino-7-oxononanoate aminotransferase (EC 2.6.1.62), encoded by NZ_CP016211_1_12487567_12488742.
- CO2 + ATP + 7-8-Diaminononanoate => 3 H+ + ADP + Phosphate + Dethiobiotin in the cytosol. 7,8-Diaminononanoate:carbon-dioxide cyclo-ligase (EC 6.3.3.3), no gene assigned.
- 2 S-Adenosyl-L-methionine + S + Dethiobiotin + 2 Reducedferredoxin => 2 L-Methionine + BIOT + 2 Oxidizedferredoxin + 2 5'-Deoxyadenosine in the cytosol. Dethiobiotin:sulfur sulfurtransferase (EC 2.8.1.6), encoded by NZ_CP016211_1_2793945_2794874.

Genes: NZ_CP016211_1_12487567_12488742, NZ_CP016211_1_2793945_2794874

Subsystem: biotin biosynthesis from 8-amino-7-oxononanoate I